Organism: Paeniglutamicibacter cryotolerans. Proteins placed by automatic annotation (unreviewed entries).

Member: coproporphyrin ferrochelatase (EC 4.99.1.9). Genes: cpfC (E9229_002789, A0A839QTE0)
  Fe-coproporphyrin III + 2 H(+) = coproporphyrin III + Fe(2+) [RHEA:49572]

Pathway: protoheme biosynthesis (porphyrin-containing compound metabolism) in Paeniglutamicibacter cryotolerans.
